Organism: Picea sitchensis. Proteins placed by automatic annotation (unreviewed entries).

Sub-pathway: 4-methyl-5-(2-phosphoethyl)-thiazole from 5-(2-hydroxyethyl)-4-methylthiazole
Step 1 of 1: hydroxyethylthiazole kinase (EC 2.7.1.50). Genes: A9NPS1, A9NZZ9
  5-(2-hydroxyethyl)-4-methylthiazole + ATP = 4-methyl-5-(2-phosphooxyethyl)-thiazole + ADP + H(+) [RHEA:24212]

Sub-pathway: thiamine diphosphate from thiamine
Step 1 of 1: thiamine diphosphokinase (EC 2.7.6.2). Genes: B8LN96
  thiamine + ATP = thiamine diphosphate + AMP + H(+) [RHEA:11576]

Pathway: thiamine diphosphate biosynthesis (cofactor biosynthesis) in Picea sitchensis.
